Fatty acid beta-oxidation in Parvibaculum lavamentivorans DS-1

Class: Lipid metabolism. Proteins placed by automatic annotation (unreviewed entries).

Member: long-chain-acyl-CoA dehydrogenase (EC 1.3.8.8); medium-chain acyl-CoA dehydrogenase (EC 1.3.8.7). Genes: Plav_0174 (A7HPG4)
  a long-chain 2,3-saturated fatty acyl-CoA + oxidized [electron-transfer flavoprotein] + H(+) = a long-chain (2E)-enoyl-CoA + reduced [electron-transfer flavoprotein] [RHEA:17721]
  a medium-chain 2,3-saturated fatty acyl-CoA + oxidized [electron-transfer flavoprotein] + H(+) = a medium-chain (2E)-enoyl-CoA + reduced [electron-transfer flavoprotein] [RHEA:14477]
Member: 3-hydroxyacyl-CoA dehydrogenase (EC 1.1.1.35). Genes: Plav_0465 (A7HQA5), Plav_1949 (A7HUI1)
  a (3S)-3-hydroxyacyl-CoA + NAD(+) = a 3-oxoacyl-CoA + NADH + H(+) [RHEA:22432]
Other members. Genes: Plav_0365 (A7HQ05)
